Gut microbiome atlas model msp_0743: Primary bile acid biosynthesis
Organism: unclassified Bacteroidales (metagenomic species pangenome msp_0743)
4 reactions.
The model file names no subsystems; reactions are grouped by the subsystem or pathway that their identifiers have in BiGG, VMH, KEGG or MetaCyc, so a group may be only a fragment of its pathway.

1. Taurocholate amidohydrolase (rxn02015), EC 3.5.1.24
   H2O + Taurocholate <-> Taurine + Cholate  (cytosol)

2. chenodeoxycholoyltaurine amidohydrolase (rxn02796), EC 3.5.1.24, 3.5.1.74
   H2O + Taurochenodeoxycholate <-> Taurine + Chenodiol  (cytosol)

3. Glycochenodeoxycholate amidohydrolase (rxn02795), EC 3.5.1.24
   H2O + Glycochenodeoxycholate <-> Glycine + Chenodiol  (cytosol)

4. Glycocholate amidohydrolase (rxn04068), EC 3.5.1.24
   H2O + Glycocholate <-> Glycine + Cholate  (cytosol)